Organism: Rhodobaca barguzinensis alga05, genome GCF_001870665.2 (Alphaproteobacteria); 10 of 14 orthologous groups of one pathway present.

- GlnS, Glutamyl-tRNA synthetase (COG0008; EC 6.1.1.17): BG454_RS08935 (WP_071482040.1, 444 aa), BG454_RS11000 (WP_232727275.1, 286 aa), BG454_RS15165 (WP_071481450.1, 466 aa)
  tRNA(Glu) + L-glutamate + ATP = L-glutamyl-tRNA(Glu) + AMP + diphosphate
- HemB, Delta-aminolevulinic acid dehydratase (porphobilinogen synthase) (COG0113; EC 4.2.1.24): BG454_RS12910 (WP_071481097.1, 332 aa)
  2 5-aminolevulinate = porphobilinogen + 2 H2O + H(+)
- HemC, Porphobilinogen deaminase (COG0181; EC 2.5.1.61): BG454_RS06065 (WP_071479021.1, 318 aa)
  4 porphobilinogen + H2O = hydroxymethylbilane + 4 NH4(+)
- HemD, Uroporphyrinogen-III synthase (COG1587; EC 4.2.1.75): BG454_RS12295 (WP_071480997.1, 247 aa)
  hydroxymethylbilane = uroporphyrinogen III + H2O
- HemE, Uroporphyrinogen-III decarboxylase (COG0407; EC 4.1.1.37): BG454_RS06060 (WP_071479020.1, 349 aa)
  uroporphyrinogen III + 4 H(+) = coproporphyrinogen III + 4 CO2
- HemF, Coproporphyrinogen III oxidase, oxygen-dependent (COG0408; EC 1.3.3.3): BG454_RS02090 (WP_071479898.1, 298 aa)
  coproporphyrinogen III + O2 + 2 H(+) = protoporphyrinogen IX + 2 CO2 + 2 H2O
- HemN, Coproporphyrinogen III oxidase, SAM-dependent (COG0635; EC 1.3.98.3): BG454_RS01705 (WP_071479960.1, 384 aa), BG454_RS07860 (WP_071480302.1, 449 aa), BG454_RS16105 (WP_071481598.1, 451 aa)
  coproporphyrinogen III + 2 S-adenosyl-L-methionine = protoporphyrinogen IX + 2 5'-deoxyadenosine + 2 L-methionine + 2 CO2
- HemJ, Protoporphyrinogen oxidase HemJ (COG1981; EC 1.3.99.-): BG454_RS01670 (WP_184409764.1, 145 aa), BG454_RS05690 (WP_071478954.1, 168 aa)
- HemH, Protoheme ferro-lyase (ferrochelatase) (COG0276; EC 4.99.1.1): BG454_RS16430 (WP_071482316.1, 351 aa)
- CysG2, Siroheme synthase (precorrin-2 oxidase/ferrochelatase domain) (COG1648; EC 1.3.1.76): BG454_RS13220 (WP_071481150.1, 459 aa)
  precorrin-2 + NAD(+) = sirohydrochlorin + NADH + 2 H(+)
Not found in this genome: HemA (COG0373), HemL (COG0001), FldA (COG0716), HemY (COG1232)

Pathway or system: Heme biosynthesis.
